EMBL GEMs Microbacterium hydrocarbonoxydans SA35: Lysine metabolism
Organism: Microbacterium hydrocarbonoxydans SA35
6 reactions and 6 genes.
The model file names no subsystems; reactions are grouped by the subsystem or pathway that their identifiers have in BiGG, VMH, KEGG or MetaCyc, so a group may be only a fragment of its pathway.

reaction | equation | compartment | EC | gene rule | PMID
Lysine oxygenase | L-Lysine + O2 -> CO2 + H+ + H2O + 5-Aminopentanamide | cytosol | 1.13.12.2 | - | -
APENTAMAH | H2O + 5-Aminopentanamide -> 5-Aminopentanoate + Ammonia | cytosol | 3.5.1.30 | WP_045258997.1 | -
5-aminopentanoate:2-oxoglutarate aminotransferase | 2-Oxoglutarate + 5-Aminopentanoate <-> L-Glutamate + 5-Oxopentanoate | cytosol | 2.6.1.48 | WP_045256604.1 | -
Glutarate-semialdehyde:NAD+ oxidoreductase | H2O + NAD+ + 5-Oxopentanoate -> 2 H+ + NADH + Glutarate | cytosol | 1.2.1.20 | WP_045256176.1 or WP_045256177.1 or WP_045257445.1 | -
Glutaryl-CoA synthetase | ATP + CoA + Glutarate -> ADP + Phosphate + Glutaryl-CoA | cytosol | 6.2.1.6 | - | -
Glutaryl-CoA dehydrogenase (citosol) | FAD + H+ + Glutaryl-CoA -> Crotonoyl-CoA + CO2 + FADH2 | cytosol | 1.3.99.7 | WP_045257986.1 | -

Genes: WP_045258997.1, WP_045256604.1, WP_045257986.1, WP_045256176.1, WP_045256177.1, WP_045257445.1